Hydrogen sulfide biosynthesis in Actinacidiphila yanglinensis

Class: Sulfur metabolism. Proteins placed by automatic annotation (unreviewed entries).

Sub-pathway: sulfite from sulfate
Step 2 of 3: adenylyl-sulfate kinase (EC 2.7.1.25). Genes: cysC (SAMN05216223_103221, A0A1H5XDL9)
  adenosine 5'-phosphosulfate + ATP = 3'-phosphoadenylyl sulfate + ADP + H(+) [RHEA:24152]
